Organism: Pseudomyxococcus hansupus. Proteins placed by automatic annotation (unreviewed entries).

Sub-pathway: thiamine phosphate from 4-amino-2-methyl-5-diphosphomethylpyrimidine and 4-methyl-5-(2-phosphoethyl)-thiazole
Step 1 of 1: thiamine phosphate synthase (EC 2.5.1.3). Genes: thiE (A176_001799, A0A0H4XAE9)
  2-(2-carboxy-4-methylthiazol-5-yl)ethyl phosphate + 4-amino-2-methyl-5-(diphosphooxymethyl)pyrimidine + 2 H(+) = thiamine phosphate + CO2 + diphosphate [RHEA:47848]
  2-[(2R,5Z)-2-carboxy-4-methylthiazol-5(2H)-ylidene]ethyl phosphate + 4-amino-2-methyl-5-(diphosphooxymethyl)pyrimidine + 2 H(+) = thiamine phosphate + CO2 + diphosphate [RHEA:47844]
  4-methyl-5-(2-phosphooxyethyl)-thiazole + 4-amino-2-methyl-5-(diphosphooxymethyl)pyrimidine + H(+) = thiamine phosphate + diphosphate [RHEA:22328]

Sub-pathway: thiamine diphosphate from thiamine phosphate
Step 1 of 1: thiamine-phosphate kinase (EC 2.7.4.16). Genes: thiL (A176_000192, A0A0H4WPL6)
  thiamine phosphate + ATP = thiamine diphosphate + ADP [RHEA:15913]

Not placed at a step:
Member: phosphomethylpyrimidine synthase (EC 4.1.99.17). Genes: thiC (A176_002665, A0A0H4WVU8)
  5-amino-1-(5-phospho-beta-D-ribosyl)imidazole + S-adenosyl-L-methionine = 4-amino-2-methyl-5-(phosphooxymethyl)pyrimidine + CO + 5'-deoxyadenosine + formate + L-methionine + 3 H(+) [RHEA:24840]
Member: thiazole synthase (EC 2.8.1.10). Genes: thiG (A176_003683, A0A0H4WTG2)
  [ThiS sulfur-carrier protein]-C-terminal-Gly-aminoethanethioate + 2-iminoacetate + 1-deoxy-D-xylulose 5-phosphate = [ThiS sulfur-carrier protein]-C-terminal Gly-Gly + 2-[(2R,5Z)-2-carboxy-4-methylthiazol-5(2H)-ylidene]ethyl phosphate + 2 H2O + H(+) [RHEA:26297]
Other members. Genes: A176_001801 (A0A0H4WQ22), A176_004763 (A0A0H4WWS0), A176_002669 (A0A0H4XCP4)

Pathway: thiamine diphosphate biosynthesis (cofactor biosynthesis) in Pseudomyxococcus hansupus.
